Phosphatidylglycerol biosynthesis in Malikia spinosa

Class: Phospholipid metabolism. Proteins placed by automatic annotation (unreviewed entries).

Sub-pathway: phosphatidylglycerol from CDP-diacylglycerol
Step 2 of 2: phosphatidylglycerophosphatase (EC 3.1.3.27). Genes: C6P61_01800 (A0A2S9KID2)
  a 1,2-diacyl-sn-glycero-3-phospho-(1'-sn-glycero-3'-phosphate) + H2O = a 1,2-diacyl-sn-glycero-3-phospho-(1'-sn-glycerol) + phosphate [RHEA:33751]
